Protoporphyrin-IX biosynthesis in Sinobaca qinghaiensis

Class: Porphyrin-containing compound metabolism. Proteins placed by automatic annotation (unreviewed entries).

Sub-pathway: 5-aminolevulinate from L-glutamyl-tRNA(Glu)
Step 1 of 2: glutamyl-tRNA reductase (EC 1.2.1.70). Genes: hemA (ATL39_1381, A0A419V6U1)
  (S)-4-amino-5-oxopentanoate + tRNA(Glu) + NADP(+) = L-glutamyl-tRNA(Glu) + NADPH + H(+) [RHEA:12344]
Step 2 of 2: glutamate-1-semialdehyde 2,1-aminomutase (EC 5.4.3.8). Genes: hemL (ATL39_2430, A0A419UZB7), hemL (ATL39_1376, A0A419V6Q8)
  (S)-4-amino-5-oxopentanoate = 5-aminolevulinate [RHEA:14265]

Sub-pathway: coproporphyrinogen-III from 5-aminolevulinate
Step 1 of 4: porphobilinogen synthase (EC 4.2.1.24). Genes: ATL39_1377 (A0A419V6Z4)
  2 5-aminolevulinate = porphobilinogen + 2 H2O + H(+) [RHEA:24064]
Step 3 of 4: uroporphyrinogen-III synthase (EC 4.2.1.75). Genes: ATL39_1378 (A0A419V736)
  hydroxymethylbilane = uroporphyrinogen III + H2O [RHEA:18965]
Step 4 of 4: uroporphyrinogen decarboxylase (EC 4.1.1.37). Genes: hemE (ATL39_2325, A0A419V3R1)
  uroporphyrinogen III + 4 H(+) = coproporphyrinogen III + 4 CO2 [RHEA:19865]
